Protein biosynthesis > organelle machinery > mitochondrial ribosome > large ribosomal subunit proteome > component mtRPL23
Glycine max, MapMan bin assignment (PLAZA 5.0)

Identifier: 17.7.1.1.22
Parent bin: Protein biosynthesis > organelle machinery > mitochondrial ribosome > large ribosomal subunit proteome

Genes assigned to this bin (3):
- LOC100799927 (50S ribosomal protein L23)
- LOC100800404 (uncharacterized LOC100800404)
- LOC100786080 (50S ribosomal protein L23)
